# Phocaeicola vulgatus MG01-03

Carbohydrate-active enzymes of this genome, by CAZy family (locus or protein name [GenBank protein]).
Taxonomy ID: 821
Lineage: cellular organisms; Bacteria; Pseudomonadati; FCB group; Bacteroidota/Chlorobiota group; Bacteroidota; Bacteroidia; Bacteroidales; Bacteroidaceae; Phocaeicola
Glycoside Hydrolases (GH) in 180 proteins; GlycosylTransferases (GT) in 92 proteins; Polysaccharide Lyases (PL) in 10 proteins; Carbohydrate Esterases (CE) in 20 proteins; Carbohydrate-Binding Modules (CBM) in 24 proteins

GH2
  GAIMETA21S03_15550 [BDC05672.1]
  GAIMETA21S03_04120 [BDC04529.1]
  GAIMETA21S03_24190 [BDC06536.1]
  GAIMETA21S03_08870 [BDC05004.1]
  GAIMETA21S03_24180 [BDC06535.1]
  GAIMETA21S03_15150 [BDC05632.1]
  GAIMETA21S03_10380 [BDC05155.1]
  GAIMETA21S03_06100 [BDC04727.1]
  GAIMETA21S03_06470 [BDC04764.1]
  GAIMETA21S03_12630 (Lacz_2) [BDC05380.1]
  GAIMETA21S03_25710 [BDC06688.1]
  GAIMETA21S03_01670 [BDC04284.1]
  GAIMETA21S03_02790 (Lacz_1) [BDC04396.1]
  GAIMETA21S03_01470 [BDC04264.1]
  GAIMETA21S03_05370 [BDC04654.1]
  GAIMETA21S03_15560 [BDC05673.1]
  GAIMETA21S03_04100 [BDC04527.1]
  GAIMETA21S03_35970 [BDC07714.1]
  GAIMETA21S03_40340 [BDC08151.1]
  GAIMETA21S03_35800 [BDC07697.1]
  GAIMETA21S03_40290 [BDC08146.1]
GH3
  GAIMETA21S03_01310 [BDC04248.1]
  GAIMETA21S03_07640 [BDC04881.1]
  GAIMETA21S03_10440 [BDC05161.1]
GH13
  GAIMETA21S03_12810 (SusA) [BDC05398.1]
  GAIMETA21S03_37410 [BDC07858.1]
GH15
  GAIMETA21S03_31370 [BDC07254.1]
GH16
  GAIMETA21S03_00210 [BDC04138.1]
GH18
  GAIMETA21S03_11550 [BDC05272.1]
GH20
  GAIMETA21S03_10760 [BDC05193.1]
  GAIMETA21S03_00830 [BDC04200.1]
  GAIMETA21S03_33630 [BDC07480.1]
  GAIMETA21S03_06450 [BDC04762.1]
  GAIMETA21S03_05380 [BDC04655.1]
  GAIMETA21S03_31220 [BDC07239.1]
  GAIMETA21S03_19190 [BDC06036.1]
  GAIMETA21S03_04110 [BDC04528.1]
  GAIMETA21S03_40330 [BDC08150.1]
  GAIMETA21S03_40370 [BDC08154.1]
  GAIMETA21S03_40310 [BDC08148.1]
GH23
  GAIMETA21S03_06080 [BDC04725.1]
  GAIMETA21S03_20990 [BDC06216.1]
GH23+CBM50
  GAIMETA21S03_17130 [BDC05830.1]
GH24
  GAIMETA21S03_15750 [BDC05692.1]
  GAIMETA21S03_27800 (fragment) [BDC06897.1]
GH25
  GAIMETA21S03_20250 [BDC06142.1]
GH27+CBM35
  GAIMETA21S03_06380 [BDC04755.1]
GH28
  GAIMETA21S03_17890 [BDC05906.1]
  GAIMETA21S03_15140 [BDC05631.1]
  GAIMETA21S03_07420 [BDC04859.1]
  GAIMETA21S03_07670 [BDC04884.1]
  GAIMETA21S03_14950 [BDC05612.1]
  GAIMETA21S03_15160 [BDC05633.1]
  GAIMETA21S03_01620 (fragment) [BDC04279.1]
  GAIMETA21S03_24680 [BDC06585.1]
  GAIMETA21S03_01400 [BDC04257.1]
  GAIMETA21S03_24540 (fragment) [BDC06571.1]
  GAIMETA21S03_01140 (fragment) [BDC04231.1]
  GAIMETA21S03_01690 [BDC04286.1]
  GAIMETA21S03_01720 [BDC04289.1]
GH29
  GAIMETA21S03_33680 [BDC07485.1]
  GAIMETA21S03_33650 [BDC07482.1]
  GAIMETA21S03_01010 [BDC04218.1]
  GAIMETA21S03_33800 [BDC07497.1]
  GAIMETA21S03_15220 [BDC05639.1]
  GAIMETA21S03_02020 [BDC04319.1]
  GAIMETA21S03_05360 [BDC04653.1]
  GAIMETA21S03_33750 [BDC07492.1]
  GAIMETA21S03_11260 [BDC05243.1]
  GAIMETA21S03_21860 [BDC06303.1]
  GAIMETA21S03_14930 [BDC05610.1]
  GAIMETA21S03_09370 [BDC05054.1]
  GAIMETA21S03_39510 [BDC08068.1]
GH30
  GAIMETA21S03_07490 [BDC04866.1]
  GAIMETA21S03_05890 [BDC04706.1]
GH31
  GAIMETA21S03_01960 [BDC04313.1]
  GAIMETA21S03_15570 [BDC05674.1]
  GAIMETA21S03_26180 [BDC06735.1]
GH32
  GAIMETA21S03_14580 [BDC05575.1]
GH33
  GAIMETA21S03_18570 [BDC05974.1]
  GAIMETA21S03_18640 (fragment) [BDC05981.1]
GH35+CBM32
  GAIMETA21S03_04880 [BDC04605.1]
GH36
  GAIMETA21S03_09380 [BDC05055.1]
  GAIMETA21S03_06520 [BDC04769.1]
GH42
  GAIMETA21S03_01650 [BDC04282.1]
GH43
  GAIMETA21S03_08920 [BDC05009.1]
  GAIMETA21S03_15370 [BDC05654.1]
  GAIMETA21S03_10110 [BDC05128.1]
  GAIMETA21S03_08980 [BDC05015.1]
  GAIMETA21S03_04930 [BDC04610.1]
  GAIMETA21S03_04940 [BDC04611.1]
GH43+CBM91
  GAIMETA21S03_17870 [BDC05904.1]
  GAIMETA21S03_01090 [BDC04226.1]
  GAIMETA21S03_15190 (fragment) [BDC05636.1]
GH43+CBM91+GH43
  GAIMETA21S03_04950 [BDC04612.1]
GH43+GH43
  GAIMETA21S03_04900 [BDC04607.1]
GH43+GH43+CBMnc
  GAIMETA21S03_01660 [BDC04283.1]
GH51
  GAIMETA21S03_04890 [BDC04606.1]
  GAIMETA21S03_08910 [BDC05008.1]
  GAIMETA21S03_39530 [BDC08070.1]
GH57
  GAIMETA21S03_25100 [BDC06627.1]
GH63
  GAIMETA21S03_02800 [BDC04397.1]
  GAIMETA21S03_12620 [BDC05379.1]
GH73+CBM50+CBM50
  GAIMETA21S03_20710 [BDC06188.1]
GH78
  GAIMETA21S03_23760 [BDC06493.1]
  GAIMETA21S03_24670 [BDC06584.1]
GH78+GH33
  GAIMETA21S03_23730 [BDC06490.1]
GH84
  GAIMETA21S03_18730 [BDC05990.1]
GH88
  GAIMETA21S03_01080 [BDC04225.1]
  GAIMETA21S03_01240 [BDC04241.1]
  GAIMETA21S03_14970 [BDC05614.1]
GH89
  GAIMETA21S03_16530 [BDC05770.1]
  GAIMETA21S03_07360 [BDC04853.1]
GH92
  GAIMETA21S03_07410 [BDC04858.1]
  GAIMETA21S03_06220 [BDC04739.1]
  GAIMETA21S03_05610 [BDC04678.1]
  GAIMETA21S03_07430 [BDC04860.1]
  GAIMETA21S03_06230 [BDC04740.1]
  GAIMETA21S03_06260 [BDC04743.1]
  GAIMETA21S03_40300 [BDC08147.1]
GH95
  GAIMETA21S03_28030 [BDC06920.1]
  GAIMETA21S03_07650 [BDC04882.1]
  GAIMETA21S03_11500 [BDC05267.1]
  GAIMETA21S03_23700 [BDC06487.1]
GH97
  GAIMETA21S03_12800 (SusB) [BDC05397.1]
  GAIMETA21S03_19310 [BDC06048.1]
  GAIMETA21S03_01970 [BDC04314.1]
  GAIMETA21S03_19260 [BDC06043.1]
  GAIMETA21S03_10120 [BDC05129.1]
  GAIMETA21S03_06180 [BDC04735.1]
  GAIMETA21S03_01100 [BDC04227.1]
  GAIMETA21S03_08940 [BDC05011.1]
GH105
  GAIMETA21S03_23710 [BDC06488.1]
  GAIMETA21S03_12050 [BDC05322.1]
  GAIMETA21S03_01380 [BDC04255.1]
  GAIMETA21S03_16650 [BDC05782.1]
  GAIMETA21S03_15440 [BDC05661.1]
  GAIMETA21S03_01630 [BDC04280.1]
GH105+GH154
  GAIMETA21S03_05020 [BDC04619.1]
GH106
  GAIMETA21S03_01730 [BDC04290.1]
  GAIMETA21S03_24200 [BDC06537.1]
  GAIMETA21S03_01480 [BDC04265.1]
GH109
  GAIMETA21S03_06150 [BDC04732.1]
  GAIMETA21S03_03690 [BDC04486.1]
  GAIMETA21S03_18340 [BDC05951.1]
GH110
  GAIMETA21S03_20210 (GlaB) [BDC06138.1]
GH115
  GAIMETA21S03_05150 (fragment) [BDC04632.1]
  GAIMETA21S03_05190 (fragment) [BDC04636.1]
  GAIMETA21S03_01410 [BDC04258.1]
GH117
  GAIMETA21S03_33620 [BDC07479.1]
GH123
  GAIMETA21S03_19080 [BDC06025.1]
  GAIMETA21S03_06430 [BDC04760.1]
GH127
  GAIMETA21S03_10100 [BDC05127.1]
  GAIMETA21S03_23740 [BDC06491.1]
  GAIMETA21S03_10190 [BDC05136.1]
GH130
  GAIMETA21S03_05830 [BDC04700.1]
  GAIMETA21S03_06160 [BDC04733.1]
GH133
  GAIMETA21S03_25080 [BDC06625.1]
GH136
  GAIMETA21S03_06030 [BDC04720.1]
GH137+GH2+CBM57+CBM97
  GAIMETA21S03_24120 [BDC06529.1]
GH138
  GAIMETA21S03_24090 [BDC06526.1]
GH139
  GAIMETA21S03_24220 [BDC06539.1]
GH140
  GAIMETA21S03_23720 [BDC06489.1]
  GAIMETA21S03_15380 [BDC05655.1]
GH141
  GAIMETA21S03_26190 [BDC06736.1]
  GAIMETA21S03_23750 [BDC06492.1]
GH143+GH142
  GAIMETA21S03_24660 [BDC06583.1]
GH146
  GAIMETA21S03_04870 [BDC04604.1]
  GAIMETA21S03_01130 [BDC04230.1]
GH165
  GAIMETA21S03_18250 (fragment) [BDC05942.1]
GH171
  GAIMETA21S03_40450 (fragment) [BDC08162.1]
GT1
  GAIMETA21S03_28130 [BDC06930.1]
  GAIMETA21S03_23820 (fragment) [BDC06499.1]
  GAIMETA21S03_23830 (CpsF) (fragment) [BDC06500.1]
GT2
  GAIMETA21S03_09650 [BDC05082.1]
  GAIMETA21S03_20010 [BDC06118.1]
  GAIMETA21S03_09570 [BDC05074.1]
  GAIMETA21S03_26360 [BDC06753.1]
  GAIMETA21S03_05260 [BDC04643.1]
  GAIMETA21S03_23640 [BDC06481.1]
  GAIMETA21S03_00070 [BDC04124.1]
  GAIMETA21S03_26340 [BDC06751.1]
  GAIMETA21S03_09600 [BDC05077.1]
  GAIMETA21S03_23810 (WbyL) [BDC06498.1]
  GAIMETA21S03_20030 [BDC06120.1]
  GAIMETA21S03_09210 [BDC05038.1]
  GAIMETA21S03_21520 [BDC06269.1]
  GAIMETA21S03_23300 [BDC06447.1]
  GAIMETA21S03_08570 [BDC04974.1]
  GAIMETA21S03_03170 [BDC04434.1]
  GAIMETA21S03_32890 [BDC07406.1]
  GAIMETA21S03_19710 [BDC06088.1]
  GAIMETA21S03_09630 [BDC05080.1]
  GAIMETA21S03_37170 (fragment) [BDC07834.1]
  GAIMETA21S03_37100 [BDC07827.1]
  GAIMETA21S03_37180 [BDC07835.1]
  GAIMETA21S03_37120 [BDC07829.1]
  GAIMETA21S03_37110 [BDC07828.1]
  GAIMETA21S03_37320 [BDC07849.1]
  GAIMETA21S03_36730 [BDC07790.1]
  GAIMETA21S03_39490 [BDC08066.1]
  GAIMETA21S03_37230 [BDC07840.1]
  GAIMETA21S03_37150 (fragment) [BDC07832.1]
  GAIMETA21S03_37240 [BDC07841.1]
  GAIMETA21S03_37300 [BDC07847.1]
GT3
  GAIMETA21S03_33270 [BDC07444.1]
GT4
  GAIMETA21S03_20920 [BDC06209.1]
  GAIMETA21S03_27400 [BDC06857.1]
  GAIMETA21S03_32700 [BDC07387.1]
  GAIMETA21S03_27390 (Cps2F) [BDC06856.1]
  GAIMETA21S03_23850 [BDC06502.1]
  GAIMETA21S03_25090 [BDC06626.1]
  GAIMETA21S03_20900 [BDC06207.1]
  GAIMETA21S03_03220 (Rfag_2) [BDC04439.1]
  GAIMETA21S03_27380 (fragment) [BDC06855.1]
  GAIMETA21S03_20060 (fragment) [BDC06123.1]
  GAIMETA21S03_32840 [BDC07401.1]
  GAIMETA21S03_32750 [BDC07392.1]
  GAIMETA21S03_26350 [BDC06752.1]
  GAIMETA21S03_20070 (Rgpa_1) [BDC06124.1]
  GAIMETA21S03_21560 (Rgpa_2) [BDC06273.1]
  GAIMETA21S03_23880 [BDC06505.1]
  GAIMETA21S03_23900 [BDC06507.1]
  GAIMETA21S03_03180 [BDC04435.1]
  GAIMETA21S03_20970 [BDC06214.1]
  GAIMETA21S03_08560 [BDC04973.1]
  GAIMETA21S03_20050 (fragment) [BDC06122.1]
  GAIMETA21S03_21500 [BDC06267.1]
  GAIMETA21S03_08550 [BDC04972.1]
  GAIMETA21S03_20930 [BDC06210.1]
  GAIMETA21S03_26330 [BDC06750.1]
  GAIMETA21S03_37220 [BDC07839.1]
  GAIMETA21S03_37310 [BDC07848.1]
  GAIMETA21S03_36720 [BDC07789.1]
  GAIMETA21S03_37280 [BDC07845.1]
  GAIMETA21S03_37250 [BDC07842.1]
  GAIMETA21S03_37260 [BDC07843.1]
GT5
  GAIMETA21S03_25590 (fragment) [BDC06676.1]
GT8
  GAIMETA21S03_09590 [BDC05076.1]
GT11
  GAIMETA21S03_30870 [BDC07204.1]
GT19
  GAIMETA21S03_17180 [BDC05835.1]
GT20
  GAIMETA21S03_31380 [BDC07255.1]
GT23
  GAIMETA21S03_08500 [BDC04967.1]
GT26
  GAIMETA21S03_27470 (WecG) [BDC06864.1]
  GAIMETA21S03_36690 (TagA) [BDC07786.1]
GT28
  GAIMETA21S03_13000 (MurG) [BDC05417.1]
GT30
  GAIMETA21S03_13740 [BDC05491.1]
GT32
  GAIMETA21S03_20040 [BDC06121.1]
  GAIMETA21S03_36760 (fragment) [BDC07793.1]
GT35
  GAIMETA21S03_33260 [BDC07443.1]
GT51
  GAIMETA21S03_32230 (MtgA) [BDC07340.1]
  GAIMETA21S03_32150 [BDC07332.1]
GT111
  GAIMETA21S03_03090 (Rfag_1) [BDC04426.1]
  GAIMETA21S03_37140 [BDC07831.1]
GT119
  GAIMETA21S03_16260 [BDC05743.1]
  GAIMETA21S03_13010 [BDC05418.1]
GTnc
  GAIMETA21S03_09580 [BDC05075.1]
  GAIMETA21S03_09520 [BDC05069.1]
  GAIMETA21S03_08540 [BDC04971.1]
  GAIMETA21S03_21540 [BDC06271.1]
  GAIMETA21S03_09620 [BDC05079.1]
  GAIMETA21S03_37190 [BDC07836.1]
  GAIMETA21S03_36080 [BDC07725.1]
PL1
  GAIMETA21S03_25760 [BDC06693.1]
  GAIMETA21S03_25780 [BDC06695.1]
PL9
  GAIMETA21S03_01520 [BDC04269.1]
PL10
  GAIMETA21S03_15600 [BDC05677.1]
PL10+CE8
  GAIMETA21S03_10050 [BDC05122.1]
PL11
  GAIMETA21S03_01390 [BDC04256.1]
PL26
  GAIMETA21S03_01450 [BDC04262.1]
PL27
  GAIMETA21S03_21900 [BDC06307.1]
PL40
  GAIMETA21S03_01110 [BDC04228.1]
PL42
  GAIMETA21S03_05030 [BDC04620.1]
CE4
  GAIMETA21S03_09940 [BDC05111.1]
  GAIMETA21S03_09130 [BDC05030.1]
CE7
  GAIMETA21S03_12420 [BDC05359.1]
CE8
  GAIMETA21S03_15450 [BDC05662.1]
CE9
  GAIMETA21S03_00330 [BDC04150.1]
  GAIMETA21S03_40280 [BDC08145.1]
CE11
  GAIMETA21S03_00970 [BDC04214.1]
CE12
  GAIMETA21S03_01680 [BDC04285.1]
  GAIMETA21S03_18210 (fragment) [BDC05938.1]
  GAIMETA21S03_18220 (fragment) [BDC05939.1]
  GAIMETA21S03_07630 (fragment) [BDC04880.1]
CE12+CE12
  GAIMETA21S03_01460 [BDC04263.1]
CE12+CE8
  GAIMETA21S03_15620 [BDC05679.1]
CE19
  GAIMETA21S03_24690 [BDC06586.1]
CE20
  GAIMETA21S03_24210 [BDC06538.1]
  GAIMETA21S03_35770 [BDC07694.1]
  GAIMETA21S03_40350 [BDC08152.1]
CEnc
  GAIMETA21S03_15500 [BDC05667.1]
CBM20+GH77
  GAIMETA21S03_12870 [BDC05404.1]
CBM48+GH13
  GAIMETA21S03_28550 [BDC06972.1]
  GAIMETA21S03_31970 [BDC07314.1]
CBM50
  GAIMETA21S03_04710 [BDC04588.1]
CBM50+CBM50+CBM50
  GAIMETA21S03_28660 [BDC06983.1]
CBM62
  GAIMETA21S03_00390 [BDC04156.1]
  GAIMETA21S03_00580 [BDC04175.1]
CBM67+GH78
  GAIMETA21S03_06460 [BDC04763.1]
CBM93+GH33
  GAIMETA21S03_40380 (NanH) [BDC08155.1]
CBMnc
  GAIMETA21S03_00540 [BDC04171.1]
  GAIMETA21S03_00400 [BDC04157.1]
  GAIMETA21S03_00420 [BDC04159.1]
  GAIMETA21S03_39500 [BDC08067.1]